Coenzyme A biosynthesis in Flavobacterium phragmitis

Class: Cofactor biosynthesis. Proteins placed by automatic annotation (unreviewed entries).

Sub-pathway: CoA from (R)-pantothenate
Step 1 of 5: pantothenate kinase (EC 2.7.1.33). Genes: coaX (SAMN05216297_106263, A0A1I1RBG6)
  (R)-pantothenate + ATP = (R)-4'-phosphopantothenate + ADP + H(+) [RHEA:16373]
Step 3 of 5: phosphopantothenoylcysteine decarboxylase (EC 4.1.1.36); phosphopantothenate--cysteine ligase (CTP) (EC 6.3.2.5). Genes: coaBC (SAMN05216297_112120, A0A1I1VJP7)
  N-[(R)-4-phosphopantothenoyl]-L-cysteine + H(+) = (R)-4'-phosphopantetheine + CO2 [RHEA:16793]
  (R)-4'-phosphopantothenate + L-cysteine + CTP = N-[(R)-4-phosphopantothenoyl]-L-cysteine + CMP + diphosphate + H(+) [RHEA:19397]
Step 4 of 5: pantetheine-phosphate adenylyltransferase (EC 2.7.7.3). Genes: coaD (SAMN05216297_102225, A0A1I1LVY3)
  (R)-4'-phosphopantetheine + ATP + H(+) = 3'-dephospho-CoA + diphosphate [RHEA:19801]
Step 5 of 5: dephospho-CoA kinase (EC 2.7.1.24). Genes: coaE (SAMN05216297_112114, A0A1I1VDZ9)
  3'-dephospho-CoA + ATP = ADP + CoA + H(+) [RHEA:18245]
